Target: A6IZT7
Organism: Rattus norvegicus (translated from human by orthology)
Identifier: A6IZT7

Regulation collected from pathway and interaction resources:
Erbb4 inhibits A6IZT7 [SPIKE; PMID 16815842]
Myc (Myc proto-oncogene protein) inhibits A6IZT7 [SPIKE; PMID 17093053]
Signalling regulators without a cited paper, each activates A6IZT7: Prkaca [PhosphoNetworks, Wang]; Ret [Wang]
Egr1 regulates transcription of A6IZT7 [PAZAR, ReMap, DoRothEA confidence B; PMID 20690147]
Gata1 (Erythroid transcription factor) induces transcription of A6IZT7 [ExTRI, NTNU.Curated; PMID 22443175]
Zfp263 regulates transcription of A6IZT7 [PAZAR, ReMap, DoRothEA confidence B; PMID 19887448]
Binding partners, no direction known: Cbfa2t2 [HINT, HPRD, HuRI, SPIKE; PMID 27281218, 33961781, 12242670, 16713569]; Runx1t1 [HPRD, SPIKE; PMID 14703694, 16713569]; Zbtb47 [HINT, SPIKE; PMID 20116376]